A KEGG organism pathway
Organism: Kushneria konosiri (Prokaryotes > Bacteria > other Gammaproteobacteria > Kushneria)
The steps and any description are KEGG's general ones. This genome's genes are matched to them by orthology.

Reactions:
  Formaldehyde => Formate. Formaldehyde + NAD+ + H2O <=> Formate + NADH + H+ (R00604, EC 1.2.1.46). Catalysed by glutathione-independent formaldehyde dehydrogenase: B9G99_08130.
  Chloroacetaldehyde => Chloroacetic acid. Chloroacetaldehyde + NAD+ + H2O <=> Chloroacetic acid + NADH + H+ (R05286, EC 1.2.1.3). Catalysed by aldehyde dehydrogenase (NAD+): B9G99_06675.
  Chloroacetic acid => Glycolate. Chloroacetic acid + H2O <=> Glycolate + Hydrochloric acid (R05287, EC 3.8.1.2, 3.8.1.3). Catalysed by 2-haloacid dehalogenase: B9G99_02100, B9G99_06685, B9G99_06705; haloacetate dehalogenase: B9G99_10390.
  trans-3-Chloro-2-propene-1-ol => trans-3-Chloroallyl aldehyde. trans-3-Chloro-2-propene-1-ol + NAD+ <=> trans-3-Chloroallyl aldehyde + NADH + H+ (R05233, EC 1.1.1.1). Catalysed by S-(hydroxymethyl)glutathione dehydrogenase / alcohol dehydrogenase: B9G99_07275, B9G99_01355.
  trans-3-Chloroallyl aldehyde => trans-3-Chloroacrylic acid. trans-3-Chloroallyl aldehyde + H2O <=> trans-3-Chloroacrylic acid + 2 H+ (R05237, EC 1.2.1.3). Catalysed by aldehyde dehydrogenase (NAD+): B9G99_06675.
  cis-3-Chloro-2-propene-1-ol => cis-3-Chloroallyl aldehyde. cis-3-Chloro-2-propene-1-ol + NAD+ <=> cis-3-Chloroallyl aldehyde + NADH + H+ (R05234, EC 1.1.1.1). Catalysed by S-(hydroxymethyl)glutathione dehydrogenase / alcohol dehydrogenase: B9G99_07275, B9G99_01355.
  cis-3-Chloroallyl aldehyde => cis-3-Chloroacrylic acid. cis-3-Chloroallyl aldehyde + H2O <=> cis-3-Chloroacrylic acid + 2 H+ (R05238, EC 1.2.1.3). Catalysed by aldehyde dehydrogenase (NAD+): B9G99_06675.

This pathway is Chloroalkane and chloroalkene degradation - Kushneria konosiri.
KEGG pathway kus00625
Class: Metabolism > Xenobiotics biodegradation and metabolism
